Organism: Saccharum spontaneum
Source: MapMan bin assignment (PLAZA 5.0)

Class XI (15):
Sspon.08G0025160-1C, Sspon.03G0012540-2B, Sspon.01G0033770-1P, Sspon.04G0000580-1P, Sspon.08G0011100-1A, Sspon.03G0041080-1C, Sspon.01G0003150-1P, Sspon.08G0011100-3C, Sspon.01G0061540-1D, Sspon.08G0011100-2B, Sspon.04G0000590-2D, Sspon.04G0002310-1A, Sspon.04G0002310-2C, Sspon.04G0000580-2D, Sspon.08G0011100-1P

Class VIII (5):
Sspon.01G0019940-2D, Sspon.05G0003690-1A, Sspon.02G0005300-1A, Sspon.02G0005300-3D, Sspon.01G0019940-1A

Receptor (21):
Sspon.01G0006760-1A, Sspon.01G0006760-1P, Sspon.01G0006760-2B, Sspon.01G0006760-3C, Sspon.01G0017880-1A, Sspon.01G0017880-1P, Sspon.01G0017880-2B, Sspon.01G0017880-2P, Sspon.01G0017880-3C, Sspon.01G0017880-4D, Sspon.01G0026760-1A, Sspon.01G0026760-2B, Sspon.01G0026760-3C, Sspon.01G0026760-4D, Sspon.01G0035170-1B, Sspon.01G0035170-2D, Sspon.01G0048530-1B, Sspon.01G0048530-2D, Sspon.03G0030650-1B, Sspon.03G0030650-1P, Sspon.03G0030650-2C

Adaptor (15):
Sspon.07G0005510-2C Sspon.07G0025060-1B Sspon.07G0017860-1A Sspon.07G0005510-1P Sspon.05G0013650-1P Sspon.05G0013650-4D Sspon.05G0013650-2B Sspon.07G0005510-1A Sspon.07G0025060-2D Sspon.07G0017780-4D Sspon.05G0013650-3C Sspon.07G0017780-1A Sspon.05G0013650-1A Sspon.07G0017780-2B Sspon.07G0017890-1A

Adaptor (7):
Sspon.02G0008210-2D, Sspon.03G0019760-1A, Sspon.06G0010100-1A, Sspon.06G0010100-2C, Sspon.02G0008210-1A, Sspon.03G0019760-3D, Sspon.03G0019760-2B

MapMan bin: Cytoskeleton organisation > microfilament network > myosin microfilament-based motor protein activities
Identifier: 20.2.4
Parent bin: Cytoskeleton organisation > microfilament network
Child terms with annotated genes: Cytoskeleton organisation > microfilament network > myosin microfilament-based motor protein activities > class XI myosin (15); Cytoskeleton organisation > microfilament network > myosin microfilament-based motor protein activities > class VIII myosin (5); Cytoskeleton organisation > microfilament network > myosin microfilament-based motor protein activities > myosin receptor (MyoB) (21); Cytoskeleton organisation > microfilament network > myosin microfilament-based motor protein activities > myosin adaptor protein (MadA) (15); Cytoskeleton organisation > microfilament network > myosin microfilament-based motor protein activities > myosin adaptor protein (MadB) (7)
